# Uqcc5
Organism: Rattus norvegicus (translated from human by orthology)
Evidence: text mining, prediction, high-throughput screens or automatic expansion of pathway diagrams; not curated as such by hand
Identifier: A0A8I5ZY67

Text-mined or predicted regulation:
Transcription factors without a cited paper, each regulates transcription of Uqcc5: Arid2, Hinfp, Nfyb, Usf2 [ReMap, DoRothEA confidence D]; E2f4, Egr1, Ets1, Fos, Hnf4a [PAZAR, DoRothEA confidence D]